D-tagatose 6-phosphate degradation in Jeotgalibaca arthritidis

Class: Carbohydrate metabolism. Proteins placed by automatic annotation (unreviewed entries).

Sub-pathway: D-glyceraldehyde 3-phosphate and glycerone phosphate from D-tagatose 6-phosphate
Step 1 of 2: tagatose-6-phosphate kinase (EC 2.7.1.144). Genes: pfkB (G7057_06980, A0A6G7KAC0)
  D-tagatofuranose 6-phosphate + ATP = D-tagatofuranose 1,6-bisphosphate + ADP + H(+) [RHEA:12420]
